Fatty acid degradation - Kyrpidia tusciae
KEGG pathway bts00071
Organism: Kyrpidia tusciae (Prokaryotes > Bacteria > Bacilli > Kyrpidia)
Derived from the reference map by orthology, which does not show that the pathway is active here.
Class: Metabolism > Lipid metabolism

[beta-Oxidation (module M00087, partly present)]
1) Palmitoyl-CoA => trans-Hexadec-2-enoyl-CoA. Palmitoyl-CoA + FAD <=> trans-Hexadec-2-enoyl-CoA + FADH2 (R01279, EC 1.3.8.7). Catalysed by acyl-CoA dehydrogenase: Btus_1268, Btus_1288, Btus_1727, Btus_2452, Btus_1728, Btus_1177.
2) trans-Hexadec-2-enoyl-CoA <=> (S)-3-Hydroxyhexadecanoyl-CoA. Reaction R04738. No gene is listed for this step.
3) (S)-3-Hydroxyhexadecanoyl-CoA <=> 3-Oxopalmitoyl-CoA. (S)-3-Hydroxyhexadecanoyl-CoA + NAD+ <=> 3-Oxopalmitoyl-CoA + NADH + H+ (R04737, EC 1.1.1.35). Catalysed by 3-hydroxyacyl-CoA dehydrogenase: Btus_1056.
4) 3-Oxopalmitoyl-CoA <=> Tetradecanoyl-CoA + Acetyl-CoA. Tetradecanoyl-CoA + Acetyl-CoA <=> CoA + 3-Oxopalmitoyl-CoA (R03991, EC 2.3.1.16). Catalysed by acetyl-CoA acyltransferase: Btus_1057, Btus_0525.
5) Tetradecanoyl-CoA => trans-Tetradec-2-enoyl-CoA. Tetradecanoyl-CoA + FAD <=> trans-Tetradec-2-enoyl-CoA + FADH2 (R03990, EC 1.3.8.7). Catalysed by acyl-CoA dehydrogenase: Btus_1268, Btus_1288, Btus_1727, Btus_2452, Btus_1728, Btus_1177.
6) trans-Tetradec-2-enoyl-CoA <=> (S)-3-Hydroxytetradecanoyl-CoA. Reaction R04740. No gene is listed for this step.
7) (S)-3-Hydroxytetradecanoyl-CoA <=> 3-Oxotetradecanoyl-CoA. (S)-3-Hydroxytetradecanoyl-CoA + NAD+ <=> 3-Oxotetradecanoyl-CoA + NADH (R04739, EC 1.1.1.35). Catalysed by 3-hydroxyacyl-CoA dehydrogenase: Btus_1056.
8) 3-Oxotetradecanoyl-CoA <=> Lauroyl-CoA + Acetyl-CoA. Lauroyl-CoA + Acetyl-CoA <=> CoA + 3-Oxotetradecanoyl-CoA (R03858, EC 2.3.1.16). Catalysed by acetyl-CoA acyltransferase: Btus_1057, Btus_0525.
9) Lauroyl-CoA => 2-trans-Dodecenoyl-CoA. Lauroyl-CoA + FAD <=> 2-trans-Dodecenoyl-CoA + FADH2 (R03857, EC 1.3.8.7). Catalysed by acyl-CoA dehydrogenase: Btus_1268, Btus_1288, Btus_1727, Btus_2452, Btus_1728, Btus_1177.
10) 2-trans-Dodecenoyl-CoA <=> (S)-3-Hydroxydodecanoyl-CoA. Reaction R04170. No gene is listed for this step.
11) (S)-3-Hydroxydodecanoyl-CoA <=> 3-Oxododecanoyl-CoA. (S)-3-Hydroxydodecanoyl-CoA + NAD+ <=> 3-Oxododecanoyl-CoA + NADH + H+ (R04741, EC 1.1.1.35). Catalysed by 3-hydroxyacyl-CoA dehydrogenase: Btus_1056.
12) 3-Oxododecanoyl-CoA <=> Decanoyl-CoA + Acetyl-CoA. Decanoyl-CoA + Acetyl-CoA <=> CoA + 3-Oxododecanoyl-CoA (R04742, EC 2.3.1.16). Catalysed by acetyl-CoA acyltransferase: Btus_1057, Btus_0525.
13) Decanoyl-CoA => trans-Dec-2-enoyl-CoA. Decanoyl-CoA + FAD <=> trans-Dec-2-enoyl-CoA + FADH2 (R04754, EC 1.3.8.7). Catalysed by acyl-CoA dehydrogenase: Btus_1268, Btus_1288, Btus_1727, Btus_2452, Btus_1728, Btus_1177.
14) trans-Dec-2-enoyl-CoA <=> (S)-Hydroxydecanoyl-CoA. Reaction R04744. No gene is listed for this step.
15) (S)-Hydroxydecanoyl-CoA <=> 3-Oxodecanoyl-CoA. (S)-Hydroxydecanoyl-CoA + NAD+ <=> 3-Oxodecanoyl-CoA + NADH + H+ (R04743, EC 1.1.1.35). Catalysed by 3-hydroxyacyl-CoA dehydrogenase: Btus_1056.
16) 3-Oxodecanoyl-CoA <=> Octanoyl-CoA + Acetyl-CoA. Octanoyl-CoA + Acetyl-CoA <=> CoA + 3-Oxodecanoyl-CoA (R03778, EC 2.3.1.16). Catalysed by acetyl-CoA acyltransferase: Btus_1057, Btus_0525.
17) Octanoyl-CoA => trans-Oct-2-enoyl-CoA. Octanoyl-CoA + FAD <=> trans-Oct-2-enoyl-CoA + FADH2 (R03777, EC 1.3.8.7). Catalysed by acyl-CoA dehydrogenase: Btus_1268, Btus_1288, Btus_1727, Btus_2452, Btus_1728, Btus_1177.
18) trans-Oct-2-enoyl-CoA <=> (S)-3-Hydroxyoctanoyl-CoA. Reaction R04746. No gene is listed for this step.
19) (S)-3-Hydroxyoctanoyl-CoA <=> 3-Oxooctanoyl-CoA. (S)-3-Hydroxyoctanoyl-CoA + NAD+ <=> 3-Oxooctanoyl-CoA + NADH + H+ (R04745, EC 1.1.1.35). Catalysed by 3-hydroxyacyl-CoA dehydrogenase: Btus_1056.
20) 3-Oxooctanoyl-CoA <=> Hexanoyl-CoA + Acetyl-CoA. Hexanoyl-CoA + Acetyl-CoA <=> CoA + 3-Oxooctanoyl-CoA (R04747, EC 2.3.1.16). Catalysed by acetyl-CoA acyltransferase: Btus_1057, Btus_0525.
21) Hexanoyl-CoA => trans-Hex-2-enoyl-CoA. Hexanoyl-CoA + FAD <=> trans-Hex-2-enoyl-CoA + FADH2 (R04751, EC 1.3.8.1, 1.3.8.7). Catalysed by butyryl-CoA dehydrogenase: Btus_3274; acyl-CoA dehydrogenase: Btus_1268, Btus_1288, Btus_1727, Btus_2452, Btus_1728, Btus_1177.
22) trans-Hex-2-enoyl-CoA <=> (S)-Hydroxyhexanoyl-CoA. Reaction R04749. No gene is listed for this step.
23) (S)-Hydroxyhexanoyl-CoA <=> 3-Oxohexanoyl-CoA. (S)-Hydroxyhexanoyl-CoA + NAD+ <=> 3-Oxohexanoyl-CoA + NADH + H+ (R04748, EC 1.1.1.35). Catalysed by 3-hydroxyacyl-CoA dehydrogenase: Btus_1056.
24) 3-Oxohexanoyl-CoA <=> Butanoyl-CoA + Acetyl-CoA. Acetyl-CoA + Butanoyl-CoA <=> CoA + 3-Oxohexanoyl-CoA (R01177, EC 2.3.1.16, 2.3.1.9). Catalysed by acetyl-CoA C-acetyltransferase: Btus_3242, Btus_3277; acetyl-CoA acyltransferase: Btus_1057, Btus_0525.
25) Butanoyl-CoA => Crotonoyl-CoA. Butanoyl-CoA + FAD <=> FADH2 + Crotonoyl-CoA (R01175, EC 1.3.8.1, 1.3.8.7). Catalysed by butyryl-CoA dehydrogenase: Btus_3274; acyl-CoA dehydrogenase: Btus_1268, Btus_1288, Btus_1727, Btus_2452, Btus_1728, Btus_1177.
26) Crotonoyl-CoA <=> (S)-3-Hydroxybutanoyl-CoA. Reaction R03026. No gene is listed for this step.
27) (S)-3-Hydroxybutanoyl-CoA <=> Acetoacetyl-CoA. (S)-3-Hydroxybutanoyl-CoA + NAD+ <=> Acetoacetyl-CoA + NADH + H+ (R01975, EC 1.1.1.35). Catalysed by 3-hydroxyacyl-CoA dehydrogenase: Btus_1056.
28) Acetoacetyl-CoA <=> Acetyl-CoA. 2 Acetyl-CoA <=> CoA + Acetoacetyl-CoA (R00238, EC 2.3.1.16, 2.3.1.9). Catalysed by acetyl-CoA C-acetyltransferase: Btus_3242, Btus_3277; acetyl-CoA acyltransferase: Btus_1057, Btus_0525.

[Further reactions]
Hexadecanoic acid <=> Palmitoyl-CoA. ATP + Hexadecanoic acid + CoA <=> AMP + Palmitoyl-CoA + Diphosphate (R01280, EC 6.2.1.3). Catalysed by long-chain-fatty-acid---CoA ligase: Btus_2397, Btus_2781.
Primary alcohol <=> Aldehyde. Primary alcohol + NAD+ <=> Aldehyde + NADH + H+ (R00623, EC 1.1.1.1). Catalysed by alcohol dehydrogenase, propanol-preferring: Btus_2038, Btus_1549.
Aldehyde <=> Fatty acid. Aldehyde + NAD+ + H2O <=> Fatty acid + NADH + H+ (R00631, EC 1.2.1.3). Catalysed by aldehyde dehydrogenase (NAD+): Btus_1241, Btus_1063, Btus_2341, Btus_1290.

[Modules complete in this genome]
beta-Oxidation, acyl-CoA synthesis (M00086)
